Pathway: Selenocompound metabolism - Methanocaldococcus sp. FS406-22
KEGG pathway mfs00450
Organism: Methanocaldococcus sp. FS406-22 (Prokaryotes > Archaea > Methanobacteriota > Methanocaldococcus)
Genes are placed on KEGG's reference pathway by orthology. The organism may not use every step.
Only part of this genome's gene assignments is listed here.
Class: Metabolism > Metabolism of other amino acids

Reactions:
  L-Seryl-tRNA(Sec) + Selenophosphoric acid => L-Selenocysteinyl-tRNA(Sec). L-Seryl-tRNA(Sec) + Selenophosphoric acid <=> L-Selenocysteinyl-tRNA(Sec) + Orthophosphate (R08219, EC 2.9.1.1). Catalysed by L-seryl-tRNA(Ser) seleniumtransferase: MFS40622_0115.
